One subsystem of EMBL GEMs Algoriphagus marinus am2, a genome-scale metabolic model of Algoriphagus marinus am2: 15 reactions and 10 genes.
The model file names no subsystems; reactions are grouped by the subsystem or pathway that their identifiers have in BiGG, VMH, KEGG or MetaCyc, so a group may be only a fragment of its pathway.

1. Tetrahydrodipicolinate acetyltransferase, EC 2.3.1.-, 2.3.1.89
   Acetyl-CoA + H2O + 2,3,4,5-Tetrahydrodipicolinate => Coenzyme A + N Acetyl L 2 amino 6 oxopimelate  (cytosol)
   Genes: WP_075352545.1

2. Acetyl L L diaminopimelate aminotransferase
   L-Glutamate + N Acetyl L 2 amino 6 oxopimelate => 2-Oxoglutarate + N6 Acetyl LL 2 6 diaminopimelate  (cytosol)

3. N6 acetyl LL 2 6 diaminoheptanedioate amidohydrolase
   H2O + N6 Acetyl LL 2 6 diaminopimelate <=> LL-2,6-Diaminoheptanedioate + Acetate  (cytosol)
   Genes: WP_075348960.1

4. Arginase, EC 3.5.3.1
   L-Arginine + H2O => Urea + L Ornithine  (cytosol)
   Genes: WP_075352297.1

5. Ornithine carbamoyltransferase, EC 2.1.3.3
   Carbamoyl phosphate + L Ornithine <=> L-Citrulline + H+ + Phosphate  (cytosol)

6. Dihydroxy acid dehydratase  2 3 dihydroxy 3 methylpentanoate
   (R)-2,3-Dihydroxy-3-methylpentanoate => H2O + R 2 Oxo 3 methylpentanoate  (cytosol)
   Genes: WP_075349280.1

7. Isoleucine dehydrogenase, EC 1.4.1.20, 1.4.1.9
   H2O + L-Isoleucine + Nicotinamide adenine dinucleotide <=> H+ + Nicotinamide adenine dinucleotide - reduced + Ammonium + R 2 Oxo 3 methylpentanoate  (cytosol)
   Genes: WP_075349065.1

8. Imidazole glycerol 3 phosphate synthase, EC 2.4.2.-, 4.1.3.-, 4.3.2.
   L-Glutamine + 5-[(5-phospho-1-deoxyribulos-1-ylamino)methylideneamino]-1-(5-phosphoribosyl)imidazole-4-carboxamide => 5-Amino-1-(5-Phospho-D-ribosyl)imidazole-4-carboxamide + D-erythro-1-(Imidazol-4-yl)glycerol 3-phosphate + L-Glutamate + 2 H+  (cytosol)
   Genes: WP_075349541.1

9. Histidinol phosphate transaminase, EC 2.6.1.9
   L-Glutamate + 3-(Imidazol-4-yl)-2-oxopropyl phosphate => 2-Oxoglutarate + H+ + L-Histidinol phosphate  (cytosol)
   Genes: WP_075351003.1

10. Imidazolonepropionase, EC 3.5.2, 3.5.2.7
   H2O + 4-Imidazolone-5-propanoate => N-Formimidoyl-L-glutamate  (cytosol)
   Genes: WP_075350922.1

11. Methylmalonate semialdehyde dehydrogenase  acylating
   Coenzyme A + Nicotinamide adenine dinucleotide + S Methylmalonate semialdehyde => CO2 + Nicotinamide adenine dinucleotide - reduced + Propanoyl-CoA  (cytosol)

12. O succinylhomoserine lyase  methanethiol, EC 4.2.99.9
   O-Succinyl-L-homoserine + Methanethiol => H+ + L-Methionine + Succinate  (cytosol)

13. L methionine S oxide reductase  H2O2
   Hydrogen peroxide + L-Methionine => H2O + L Methionine S oxide  (cytosol)
   Genes: WP_075349880.1

14. L methionine S oxide reductase  trdrd, EC 1.8.4.13, 1.8.4.14
   Reduced thioredoxin + L Methionine S oxide => H2O + L-Methionine + Oxidized thioredoxin  (cytosol)
   Genes: WP_075349880.1

15. Tryptophanase  L cysteine, EC 4.4.1.1, 4.4.1.28, 4.4.1.8
   L-Cysteine + H2O => H+ + Hydrogen sulfide + Ammonium + Pyruvate  (cytosol)
   Genes: WP_075352478.1

Genes: WP_075348960.1, WP_075352545.1, WP_075352297.1, WP_075349280.1, WP_075351003.1, WP_075349541.1, WP_075349065.1, WP_075350922.1, WP_075349880.1, WP_075352478.1

Subsystem: Amino acids and related molecules